MapMan bin: RNA biosynthesis > RNA polymerase II-dependent transcription > transcription initiation > TATA box-binding protein (TBP) regulation
Species: Glycine max
Database: MapMan bin assignment (PLAZA 5.0)
Identifier: 15.3.3.6
Parent bin: RNA biosynthesis > RNA polymerase II-dependent transcription > transcription initiation
Child terms with annotated genes: RNA biosynthesis > RNA polymerase II-dependent transcription > transcription initiation > TATA box-binding protein (TBP) regulation > NC2 regulator heterodimer (10); RNA biosynthesis > RNA polymerase II-dependent transcription > transcription initiation > TATA box-binding protein (TBP) regulation > TBP-associated factor (MOT1) (2)

RNA biosynthesis > RNA polymerase II-dependent transcription > transcription initiation > TATA box-binding protein (TBP) regulation > NC2 regulator heterodimer (10):
- DR1 (class 2 transcription repressor NC2 beta 2)
- Glyma.06G038200
- LOC100779786 (class 2 transcription repressor NC2 alpha 5)
- LOC100797580 (class 2 transcription repressor NC2 beta 4)
- LOC100798439 (class 2 transcription repressor NC2 beta 3)
- LOC100801593 (class 2 transcription repressor NC2 alpha 6)
- LOC100807912 (class 2 transcription repressor NC2 beta 1)
- LOC100810093 (class 2 transcription repressor NC2 alpha 3)
- LOC100814712 (class 2 transcription repressor NC2 alpha 4)
- LOC100814800 (class 2 transcription repressor NC2 alpha 1)

RNA biosynthesis > RNA polymerase II-dependent transcription > transcription initiation > TATA box-binding protein (TBP) regulation > TBP-associated factor (MOT1) (2):
- LOC100784852 (TATA-binding protein-associated factor BTAF1)
- LOC100777977 (TATA-binding protein-associated factor BTAF1)
